Gut microbiome atlas model msp_1053: Chloroalkane and chloroalkene degradation
Organism: unclassified Clostridiales Family XIII. Incertae Sedis (metagenomic species pangenome msp_1053)
3 reactions.
The model file names no subsystems; reactions are grouped by the subsystem or pathway that their identifiers have in BiGG, VMH, KEGG or MetaCyc, so a group may be only a fragment of its pathway.

1. rxn03552, EC 1.2.1.3
   H2O + 3-Chloroallyl aldehyde -> 3 H+ + trans-3-Chloroacrylic acid  (cytosol)

2. Chloroacetaldehyde:NAD+ oxidoreductase (rxn03598), EC 1.2.1.3
   H2O + NAD + 2-Chloroethanal -> NADH + 2 H+ + Chloroacetic acid  (cytosol)

3. rxn06890, EC 1.2.1.3
   H2O + cis-3-Chloroallyl aldehyde -> 3 H+ + cis-3-Chloroacrylic acid  (cytosol)